Organism: Rattus norvegicus (translated from human by orthology)
Evidence: text mining, prediction, high-throughput screens or automatic expansion of pathway diagrams; not curated as such by hand

Text-mined or predicted regulation:
1. Tfam (Transcription factor A, mitochondrial) induces transcription of [this gene product] [ExTRI; PMID 16543724]

Target: Mt-co1
Identifier: P05503
Protein name: Cytochrome c oxidase subunit 1